Organism: Vibrio alginolyticus NBRC 15630 = ATCC 17749. Proteins placed by automatic annotation (unreviewed entries).

Member: D-glycero-beta-D-manno-heptose 1-phosphate adenylyltransferase (EC 2.7.7.70); D-glycero-beta-D-manno-heptose-7-phosphate kinase (EC 2.7.1.167). Genes: hldE (N646_2583, A0A2I3CES8)
  D-glycero-beta-D-manno-heptose 1-phosphate + ATP + H(+) = ADP-D-glycero-beta-D-manno-heptose + diphosphate [RHEA:27465]
  D-glycero-beta-D-manno-heptose 7-phosphate + ATP = D-glycero-beta-D-manno-heptose 1,7-bisphosphate + ADP + H(+) [RHEA:27473]
Member: lipid IVA 3-deoxy-D-manno-octulosonic acid transferase (EC 2.4.99.12). Genes: N646_2395 (A0A2I3CDM9)
  lipid IVA (E. coli) + CMP-3-deoxy-beta-D-manno-octulosonate = alpha-Kdo-(2->6)-lipid IVA (E. coli) + CMP + H(+) [RHEA:28066]
Member: 3-deoxy-D-manno-octulosonic acid kinase (EC 2.7.1.166). Genes: kdkA (N646_2384, A0A2I3CDR8)
  an alpha-Kdo-(2->6)-lipid IVA + ATP = a 4-O-phospho-alpha-Kdo-(2->6)-lipid IVA + ADP + H(+) [RHEA:74271]

Pathway: LPS core biosynthesis (bacterial outer membrane biogenesis) in Vibrio alginolyticus NBRC 15630 = ATCC 17749.
